L-lysine degradation via saccharopine pathway in Salegentibacter echinorum

Class: Amino-acid degradation. Proteins placed by automatic annotation (unreviewed entries).

Sub-pathway: glutaryl-CoA from L-lysine
Step 6 of 6: dihydrolipoyllysine-residue succinyltransferase (EC 2.3.1.61). Genes: SAMN05444483_102440 (A0A1M5EMQ4)
  N(6)-[(R)-dihydrolipoyl]-L-lysyl-[protein] + succinyl-CoA = N(6)-[(R)-S(8)-succinyldihydrolipoyl]-L-lysyl-[protein] + CoA [RHEA:15213]
